MapMan bin: Vesicle trafficking > retrograde trafficking > Coat protein I (COPI) coatomer machinery
Species: Beta vulgaris subsp. vulgaris
Database: MapMan bin assignment (MapMan store resource 534)
Identifier: 22.2.1
Parent bin: Vesicle trafficking > retrograde trafficking
Child terms with annotated genes: Vesicle trafficking > retrograde trafficking > Coat protein I (COPI) coatomer machinery > coat protein complex (9); Vesicle trafficking > retrograde trafficking > Coat protein I (COPI) coatomer machinery > coat protein recruiting (27)

Vesicle trafficking > retrograde trafficking > Coat protein I (COPI) coatomer machinery > coat protein complex (9):
bv9_219960_toqw, bv9_216820_azww, bv9_220570_ynwi, bv1_006300_mwaa, bv7_177690_dkds, bv9_217580_idyz, bv8_197370_upei, bv7_170390_iege, bv8_201190_wjpn

Vesicle trafficking > retrograde trafficking > Coat protein I (COPI) coatomer machinery > coat protein recruiting (27):
bv8_189170_esds, bv9_211440_kfnu, bv6_149690_srqs, bv6_127430_ayaf, bv9_214970_whju, bv6_148710_ymdr, bv_031680_edao, bv5_105870_iofd, bv7_168060_uudr, bv5_113430_rmgm, bv8_187740_rraa, bv8_198840_wuaq, bv4_079940_nuio, bv5_122480_opoc, bv6_153320_enxq, bv8_201970_ffae, bv2_045490_zhzx, bv9_203600_hpzk, bv2_028970_nzck, bv5_111250_rrji, bv3_059640_qduu, bv9_215920_khns, bv8_199760_djrd, bv3_050020_anqx, bv1_019340_pppg,
bv6_127420_qzci, bv4_093070_jxrm
